AGORA2 Alcaligenes faecalis subsp faecalis NBRC 13111: Urea cycle
Organism: Alcaligenes faecalis subsp faecalis NBRC 13111
8 reactions and 13 genes.

1. N-acetylglutamate synthase, EC 2.3.1.1
   Acetyl-CoA + L-glutamate → N-acetyl-L-glutamate(2-) + CoA + H+  (cytosol)
   Genes: g.239717.CDS.2792 or g.239717.CDS.1787

2. Acetylornithine deacetylase, reversible, EC 3.5.1.14, 3.5.1.16
   N(2)-acetyl-L-ornithine + H2O ⇌ Acetate + Ornithine  (cytosol)
   Genes: g.239717.CDS.2320 or g.239717.CDS.333

3. L Citrulline N5 carbamoyldihydrolase
   L-citrulline + H2O + 2 H+ ⇌ CO2 + Ammonium + Ornithine  (cytosol)
   Genes: g.239717.CDS.511

4. ornithine carbamoyltransferase, EC 2.1.3.3
   Carbamoyl phosphate + Ornithine ⇌ L-citrulline + H+ + phosphate  (cytosol)
   Genes: g.239717.CDS.3459

5. Ornithine Decarboxylase, EC 4.1.1.17
   H+ + Ornithine → CO2 + Putrescine  (cytosol)
   Genes: (g.239717.CDS.1272 or g.239717.CDS.890) or g.239717.CDS.2391

6. Spermidine Synthase, EC 2.5.1.16
   S-Adenosylmethioninamine + Putrescine → 5-Methylthioadenosine + H+ + Spermidine  (cytosol)
   Genes: g.239717.CDS.2468 or g.239717.CDS.262 or g.239717.CDS.94

7. N-acetyl-g-glutamyl-phosphate reductase, EC 1.2.1.38
   2-acetamido-5-oxopentanoate + NADP+ + phosphate ⇌ N-acetyl-L-gamma-glutamyl phosphate(3-) + H+ + NADPH  (cytosol)
   Genes: g.239717.CDS.2996

8. L-Glutamate 5-Semialdehyde Dehydratase (Spontaneous)
   L-Glutamate 5-semialdehyde → 1-Pyrroline-5-carboxylate + H2O + H+  (cytosol)